Pathway: Cobalamin transport and metabolism - Achromobacter xylosoxidans A8
KEGG pathway axy04980
Organism: Achromobacter xylosoxidans A8 (Prokaryotes > Bacteria > Betaproteobacteria > Achromobacter)
Derived from the reference map by orthology, which does not show that the pathway is active here.
Class: Organismal Systems > Digestive system

Interactions and regulation (reference wiring, genes placed by orthology):
  Key: -> activation, -| inhibition, => induced expression, =| repressed expression, --- binding, -+- dissociation, ..> indirect effect, -/- lost interaction, ... state change.
  AXYL_06099 [MMAB]/AXYL_06260 [MMAB] -> Cob(II)alamin (binding/association)
  Cobamide coenzyme --- AXYL_06092 [MMAA]

Genes:
  AXYL_06099: ATP:cob(I)alamin adenosyltransferase 1 [K00798; EC 2.5.1.17]
  AXYL_06260: ATP:cob(I)alamin adenosyltransferase 2 [K00798; EC 2.5.1.17]
  AXYL_06092: ArgK family protein [K07588; EC 3.6.5.-]
  metH (AXYL_00509): methionine synthase [K00548; EC 2.1.1.13]
